A KEGG organism pathway
Organism: Mycoavidus cysteinexigens (Prokaryotes > Bacteria > Betaproteobacteria > Mycoavidus)
Projected from a reference pathway through KEGG orthologs, so not all of it need apply to this organism.

[Reactions]
  Enzyme N6-(dihydrolipoyl)lysine => Enzyme N6-(lipoyl)lysine. Enzyme N6-(dihydrolipoyl)lysine + NAD+ <=> Enzyme N6-(lipoyl)lysine + NADH + H+ (R07618, EC 1.8.1.4). Catalysed by dihydrolipoyl dehydrogenase: MCB1EB_1174, MCB1EB_1092.
  Acetyl-CoA => Malonyl-CoA. ATP + Acetyl-CoA + HCO3- <=> ADP + Orthophosphate + Malonyl-CoA (R00742, EC 6.4.1.2). Catalysed by acetyl-CoA carboxylase, biotin carboxylase subunit: MCB1EB_1901; acetyl-CoA carboxylase carboxyl transferase subunit alpha: MCB1EB_1077; acetyl-CoA carboxylase carboxyl transferase subunit beta: MCB1EB_1858; acetyl-CoA carboxylase biotin carboxyl carrier protein: MCB1EB_1900.
  Succinate <=> Succinyl-CoA. ATP + Succinate + CoA <=> ADP + Orthophosphate + Succinyl-CoA (R00405, EC 6.2.1.5). Catalysed by succinyl-CoA synthetase alpha subunit: MCB1EB_1980; succinyl-CoA synthetase beta subunit: MCB1EB_1981.

Name of this pathway: Propanoate metabolism - Mycoavidus cysteinexigens
KEGG pathway mcys00640
Class: Metabolism > Carbohydrate metabolism
